Organism: Planotetraspora phitsanulokensis. Proteins placed by automatic annotation (unreviewed entries).

Member: phosphate acyltransferase (EC 2.3.1.274). Genes: plsX (Pph01_80990, A0A8J3UGY2)
  a fatty acyl-[ACP] + phosphate = an acyl phosphate + holo-[ACP] [RHEA:42292]
Other members. Genes: Pph01_18360 (A0A8J3U1E6), pgsA (Pph01_38870, A0A8J3XFF1)

Pathway: phospholipid metabolism (lipid metabolism) in Planotetraspora phitsanulokensis.
